# Lipoic acid metabolism - Prevotella jejuni
KEGG pathway pje00785
Organism: Prevotella jejuni (Prokaryotes > Bacteria > Bacteroidota > Prevotella)
Derived from the reference map by orthology, which does not show that the pathway is active here.
Class: Metabolism > Metabolism of cofactors and vitamins

[Glycine cleavage system (module M00621, complete in this genome)]
Step 1: Glycine + Lipoylprotein <=> [Protein]-S8-aminomethyldihydrolipoyllysine + CO2 (R03425, EC 1.4.4.2). Catalysed by glycine cleavage system P protein (glycine dehydrogenase) subunit 1: CRM71_10235; glycine cleavage system P protein (glycine dehydrogenase) subunit 2: CRM71_10230.
Step 2: [Protein]-S8-aminomethyldihydrolipoyllysine + Tetrahydrofolate <=> Dihydrolipoylprotein + 5,10-Methylenetetrahydrofolate + Ammonia (R04125, EC 2.1.2.10). Catalysed by glycine cleavage system T protein (aminomethyltransferase): gcvT (CRM71_10245).
Step 3: Dihydrolipoylprotein <=> Lipoylprotein. Dihydrolipoylprotein + NAD+ <=> Lipoylprotein + NADH + H+ (R03815, EC 1.8.1.4). Catalysed by dihydrolipoyl dehydrogenase: lpdA (CRM71_10225).
Step 4: From the substrate of step 2: Glycine + Tetrahydrofolate => Ammonia + 5,10-Methylenetetrahydrofolate. Glycine + Tetrahydrofolate + NAD+ <=> 5,10-Methylenetetrahydrofolate + Ammonia + CO2 + NADH + H+ (R01221, EC 1.4.1.27). Catalysed by glycine cleavage system P protein (glycine dehydrogenase) subunit 1: CRM71_10235; glycine cleavage system P protein (glycine dehydrogenase) subunit 2: CRM71_10230; dihydrolipoyl dehydrogenase: lpdA; glycine cleavage system T protein (aminomethyltransferase): gcvT; glycine cleavage system H protein: gcvH (CRM71_10240).

[Lipoic acid biosynthesis, plants and bacteria, octanoyl-ACP => dihydrolipoyl-E2/H (module M00881, partly present)]
Step 1: Octanoyl-[acp] => [Lipoyl-carrier protein E2]-N6-octanoyl-L-lysine. Reaction R12427. No gene is listed for this step.
Step 2: [Lipoyl-carrier protein E2]-N6-octanoyl-L-lysine => Enzyme N6-(dihydrolipoyl)lysine. [Lipoyl-carrier protein E2]-N6-octanoyl-L-lysine + [Fe-S] cluster scaffold protein carrying a [4Fe-4S]2+ cluster + 2 S-Adenosyl-L-methionine + 2 Reduced [2Fe-2S] ferredoxin + 8 H+ <=> Enzyme N6-(dihydrolipoyl)lysine + [Fe-S] cluster scaffold protein + 2 Hydrogen sulfide + 4 Fe2+ + 2 L-Methionine + 2 5'-Deoxyadenosine + 2 Oxidized [2Fe-2S] ferredoxin (R12423, EC 2.8.1.8). Catalysed by lipoyl synthase: lipA (CRM71_06915).
Step 3: From the substrate of step 1: Octanoyl-[acp] => [Glycine cleavage system H]-N6-octanoyl-L-lysine. Reaction R12428. No gene is listed for this step.
Step 4: [Glycine cleavage system H]-N6-octanoyl-L-lysine => Dihydrolipoylprotein. [Glycine cleavage system H]-N6-octanoyl-L-lysine + [Fe-S] cluster scaffold protein carrying a [4Fe-4S]2+ cluster + 2 S-Adenosyl-L-methionine + 2 Reduced [2Fe-2S] ferredoxin + 8 H+ <=> Dihydrolipoylprotein + [Fe-S] cluster scaffold protein + 2 Hydrogen sulfide + 4 Fe2+ + 2 L-Methionine + 2 5'-Deoxyadenosine + 2 Oxidized [2Fe-2S] ferredoxin (R12424, EC 2.8.1.8). Catalysed by lipoyl synthase: lipA.

[Further reactions]
Enzyme N6-(dihydrolipoyl)lysine <=> Enzyme N6-(lipoyl)lysine. Enzyme N6-(dihydrolipoyl)lysine + NAD+ <=> Enzyme N6-(lipoyl)lysine + NADH + H+ (R07618, EC 1.8.1.4). Catalysed by dihydrolipoyl dehydrogenase: lpdA.

[Modules complete in this genome]
Glycine cleavage system (M00621)
Pyruvate oxidation, pyruvate => acetyl-CoA (M00307)
